Organism: Punica granatum. Proteins placed by automatic annotation (unreviewed entries).

Sub-pathway: D-ribose 5-phosphate from D-ribulose 5-phosphate (non-oxidative stage)
Step 1 of 1: ribose-5-phosphate isomerase (EC 5.3.1.6). Genes: CRG98_035366 (A0A2I0IJY0), CRG98_034720 (A0A2I0IL97), CRG98_007550 (A0A2I0KUA5), LOC116208224 (A0A6P8DSS8), LOC116211492 (A0A6P8DWD2), LOC116214078 (A0A6P8E5H6)
  aldehydo-D-ribose 5-phosphate = D-ribulose 5-phosphate [RHEA:14657]

Sub-pathway: D-glyceraldehyde 3-phosphate and beta-D-fructose 6-phosphate from D-ribose 5-phosphate and D-xylulose 5-phosphate (non-oxidative stage)
Step 2 of 3: transaldolase (EC 2.2.1.2). Genes: CRG98_036790 (A0A2I0IFM2), LOC116210859 (A0A6P8E6X0)
  D-sedoheptulose 7-phosphate + D-glyceraldehyde 3-phosphate = D-erythrose 4-phosphate + beta-D-fructose 6-phosphate [RHEA:17053]

Sub-pathway: D-ribulose 5-phosphate from D-glucose 6-phosphate (oxidative stage)
Step 1 of 3: glucose-6-phosphate dehydrogenase (NADP(+)) (EC 1.1.1.49); glucose-6-phosphate dehydrogenase [NAD(P)(+)] (EC 1.1.1.363). Genes: LOC116198109 (A0A218WRI6), LOC116212506 (A0A218WU88), CRG98_025386 (A0A2I0JDB8), CRG98_003452 (A0A2I0L5U6), CRG98_002474 (A0A2I0L8E7), CRG98_000390 (A0A2I0LEI8), LOC116196918 (A0A6P8CK08), LOC116199632 (A0A6P8D365), LOC116213509 (A0A6P8E334), LOC116214578 (A0A6P8EKJ2)
  D-glucose 6-phosphate + NADP(+) = 6-phospho-D-glucono-1,5-lactone + NADPH + H(+) [RHEA:15841]
Step 2 of 3: 6-phosphogluconolactonase (EC 3.1.1.31). Genes: CDL15_Pgr021685 (A0A218WTJ6), CDL15_Pgr021686 (A0A218WU80), LOC116199489 (A0A218Y317), CRG98_026876 (A0A2I0J903), CRG98_017084 (A0A2I0K2U5), CRG98_000163 (A0A2I0LG39), LOC116201356 (A0A6P8D1Y5)
  6-phospho-D-glucono-1,5-lactone + H2O = 6-phospho-D-gluconate + H(+) [RHEA:12556]
Step 3 of 3: phosphogluconate dehydrogenase (NADP(+)-dependent, decarboxylating) (EC 1.1.1.44). Genes: LOC116207751 (A0A218VVQ8), CRG98_013343 (A0A2I0KCK3), LOC116193004 (A0A6P8C252)
  6-phospho-D-gluconate + NADP(+) = D-ribulose 5-phosphate + CO2 + NADPH [RHEA:10116]

Not placed at a step:
Other members. Genes: LOC116193139 (A0A218WH07), CRG98_008465 (A0A2I0KRR2), CRG98_003979 (A0A2I0L4F9), LOC116194667 (A0A6P8C935), LOC116195557 (A0A6P8CA59), LOC116209892 (A0A6P8E214), LOC116211492 (A0A6P8E9A4)

Pathway: pentose phosphate pathway (carbohydrate degradation) in Punica granatum.
